Organism: Cotesia congregata. Proteins placed by automatic annotation (unreviewed entries).

Sub-pathway: L-cysteine from L-homocysteine and L-serine
Step 1 of 2: cystathionine beta-synthase (EC 4.2.1.22). Genes: HICCMSTLAB_LOCUS9076 (A0A8J2MVN8)
  L-homocysteine + L-serine = L,L-cystathionine + H2O [RHEA:10112]

Not placed at a step:
Other members. Genes: HICCMSTLAB_LOCUS11852 (A0A8J2HKJ0)

Pathway: L-cysteine biosynthesis (amino-acid biosynthesis) in Cotesia congregata.
